RNA biosynthesis > transcriptional regulation > B3  transcription factor superfamily > transcription factor (RAV/NGATHA)
Medicago truncatula, MapMan bin assignment (PLAZA 5.0)

Identifier: 15.5.5.3
Parent bin: RNA biosynthesis > transcriptional regulation > B3  transcription factor superfamily

Genes assigned to this bin (7):
- Medtr1g058350
- Medtr1g093600
- Medtr1g116920
- Medtr5g053920
- Medtr7g105370
- Medtr7g117455
- Medtr8g023990
